MapMan bin: RNA processing > RNA 3'-end processing > mRNA polyadenylation > Cleavage Stimulatory Factor (CstF) complex > component ESP1
Species: Helianthus annuus
Database: MapMan bin assignment (PLAZA 5.0)
Identifier: 16.3.1.3.4
Parent bin: RNA processing > RNA 3'-end processing > mRNA polyadenylation > Cleavage Stimulatory Factor (CstF) complex

Genes assigned to this bin (1):
- HanXRQChr06g0184711
